Organism: Eucalyptus grandis
Source: MapMan bin assignment (MapMan 3, Phytozome 201)

Genes assigned to this bin (398):
EUGRSUZ_A00057, EUGRSUZ_A01477, EUGRSUZ_B00181, EUGRSUZ_B00506, EUGRSUZ_B01416, EUGRSUZ_B02378, EUGRSUZ_B02762, EUGRSUZ_B03176, EUGRSUZ_C00071, EUGRSUZ_C01302, EUGRSUZ_C01348, EUGRSUZ_C01353, EUGRSUZ_C01362, EUGRSUZ_C01400, EUGRSUZ_C01405, EUGRSUZ_C01410, EUGRSUZ_C01413, EUGRSUZ_C01418, EUGRSUZ_C01428, EUGRSUZ_C01440, EUGRSUZ_C02205, EUGRSUZ_C03193, EUGRSUZ_C03790, EUGRSUZ_C04088, EUGRSUZ_C04089,
EUGRSUZ_D02295, EUGRSUZ_E00861, EUGRSUZ_E00865, EUGRSUZ_E01078, EUGRSUZ_E01704, EUGRSUZ_E03147, EUGRSUZ_E03345, EUGRSUZ_E03577, EUGRSUZ_E03579, EUGRSUZ_E03590, EUGRSUZ_E03591, EUGRSUZ_E03833, EUGRSUZ_E04311, EUGRSUZ_F00384, EUGRSUZ_F01479, EUGRSUZ_F03975, EUGRSUZ_G00126, EUGRSUZ_G00137, EUGRSUZ_G00150, EUGRSUZ_G00196, EUGRSUZ_H00334, EUGRSUZ_H00794, EUGRSUZ_H02426, EUGRSUZ_H04523, EUGRSUZ_H05037,
EUGRSUZ_I02105, EUGRSUZ_J00299, EUGRSUZ_J00783, EUGRSUZ_J02179, EUGRSUZ_K01846, EUGRSUZ_K02149, EUGRSUZ_K02156, EUGRSUZ_K02867, EUGRSUZ_L00233, EUGRSUZ_L00369, EUGRSUZ_L00910, EUGRSUZ_L01590, EUGRSUZ_L01668, EUGRSUZ_L01731, EUGRSUZ_L01991, EUGRSUZ_L01993, EUGRSUZ_L02308, EUGRSUZ_L02322, EUGRSUZ_L02966, EUGRSUZ_L03076, EUGRSUZ_L03665, LOC104414089, LOC104414107, LOC104414117, LOC104414230,
LOC104414524, LOC104414600, LOC104414656, LOC104414690, LOC104414891, LOC104414936, LOC104414984, LOC104415171, LOC104415535, LOC104415545, LOC104415591, LOC104415697, LOC104415728, LOC104415729, LOC104415753, LOC104415824, LOC104415979, LOC104416305, LOC104416415, LOC104416973, LOC104417579, LOC104417696, LOC104417779, LOC104417780, LOC104417983,
LOC104418098, LOC104418099, LOC104418146, LOC104418147, LOC104418303, LOC104418323, LOC104418393, LOC104418453, LOC104418472, LOC104418475, LOC104418516, LOC104418536, LOC104418664, LOC104418671, LOC104418691, LOC104418710, LOC104418722, LOC104418759, LOC104418808, LOC104418864, LOC104418947, LOC104419020, LOC104419026, LOC104419101, LOC104419204,
LOC104419307, LOC104419447, LOC104419466, LOC104419478, LOC104419480, LOC104419522, LOC104419535, LOC104419563, LOC104419620, LOC104419732, LOC104419767, LOC104419957, LOC104420143, LOC104420987, LOC104421055, LOC104421060, LOC104421121, LOC104421161, LOC104421162, LOC104421229, LOC104421377, LOC104421436, LOC104421531, LOC104421571, LOC104421597,
LOC104421669, LOC104421671, LOC104421691, LOC104421887, LOC104421938, LOC104421943, LOC104421958, LOC104422059, LOC104422128, LOC104422267, LOC104422386, LOC104422480, LOC104422481, LOC104422543, LOC104422593, LOC104422655, LOC104422802, LOC104422889, LOC104423358, LOC104423360, LOC104423503, LOC104424282, LOC104424344, LOC104424512, LOC104424634,
LOC104424638, LOC104424722, LOC104424902, LOC104424931, LOC104424976, LOC104425101, LOC104425131, LOC104425133, LOC104425201, LOC104425403, LOC104425558, LOC104425563, LOC104425689, LOC104425715, LOC104425738, LOC104425739, LOC104425770, LOC104425830, LOC104425986, LOC104426259, LOC104426276, LOC104426297, LOC104426310, LOC104426377, LOC104426406,
LOC104426543, LOC104426553, LOC104426554, LOC104426579, LOC104427477, LOC104427775, LOC104427899, LOC104427925, LOC104427974, LOC104428001, LOC104428317, LOC104428675, LOC104428843, LOC104429771, LOC104432283, LOC104432297, LOC104432338, LOC104432516, LOC104432641, LOC104432833, LOC104432845, LOC104432868, LOC104433093, LOC104433308, LOC104433458,
LOC104433475, LOC104433635, LOC104433737, LOC104433756, LOC104433874, LOC104433886, LOC104433904, LOC104434074, LOC104434346, LOC104434379, LOC104435991, LOC104435993, LOC104436155, LOC104436584, LOC104436714, LOC104436725, LOC104436849, LOC104436934, LOC104437080, LOC104437196, LOC104437739, LOC104437772, LOC104437884, LOC104437946, LOC104437947,
LOC104437955, LOC104437956, LOC104438151, LOC104438245, LOC104438494, LOC104439160, LOC104439370, LOC104440652, LOC104440873, LOC104440891, LOC104441016, LOC104441026, LOC104441103, LOC104441162, LOC104441193, LOC104441261, LOC104441319, LOC104441374, LOC104441424, LOC104441441, LOC104441448, LOC104441658, LOC104441678, LOC104441726, LOC104441791,
LOC104441941, LOC104441979, LOC104442028, LOC104442029, LOC104442070, LOC104442121, LOC104442132, LOC104442306, LOC104442332, LOC104443086, LOC104443190, LOC104443363, LOC104443427, LOC104443492, LOC104443528, LOC104443541, LOC104443543, LOC104443594, LOC104443668, LOC104443826, LOC104443833, LOC104443863, LOC104444144, LOC104444421, LOC104444488,
LOC104444543, LOC104444605, LOC104444609, LOC104444610, LOC104444842, LOC104445017, LOC104445152, LOC104445154, LOC104445287, LOC104445474, LOC104445670, LOC104445841, LOC104445905, LOC104445941, LOC104445979, LOC104446104, LOC104446107, LOC104446108, LOC104446846, LOC104447774, LOC104447838, LOC104447879, LOC104447886, LOC104448054, LOC104448236,
LOC104448425, LOC104448498, LOC104448672, LOC104448941, LOC104448990, LOC104449102, LOC104449205, LOC104449314, LOC104449317, LOC104449514, LOC104449515, LOC104449852, LOC104450014, LOC104450442, LOC104450444, LOC104450693, LOC104450738, LOC104450951, LOC104451206, LOC104451233, LOC104451711, LOC104452171, LOC104452195, LOC104452874, LOC104453350,
LOC104453431, LOC104453572, LOC104453723, LOC104453736, LOC104453863, LOC104454015, LOC104454309, LOC104454312, LOC104454483, LOC104454492, LOC104454534, LOC104454555, LOC104454857, LOC104455748, LOC104455804, LOC104456055, LOC104456270, LOC104456366, LOC104456424, LOC104456656, LOC104456706, LOC104456826, LOC104457028, LOC104457029, LOC108954398,
LOC108955039, XM_030623051.1, XM_030624424.1, XM_030626362.1, XM_030626661.1, XM_030628364.1, XM_030629068.1, XM_030629185.1, XM_030630123.1, XM_030631965.1, XM_030633022.1, XM_030633902.1, XM_030635984.1, XM_030639686.1, XM_030640792.1, XM_030641335.1, XM_030643948.1, XM_030645029.1, XM_030647245.1, XM_030648774.1, XM_030650526.1, XM_030652193.1, XM_030655321.1

MapMan bin: protein > degradation > ubiquitin > E3 > RING
Identifier: 29.5.11.4.2
Parent bin: protein > degradation > ubiquitin > E3
